SRR22360832_bin.23 (ParkinsonLab/Chicken_microbiome): tunicamycin biosynthesis
Organism: Candidatus Scatosoma pullistercoris
15 reactions and 1 gene.

- H2O + NAD → AMP + 2 H+ + Nicotinamide ribonucleotide in the cytosol. NAD+ phosphohydrolase (EC 3.6.1.23, 3.6.1.9, 3.6.1.19), encoded by k141_94303_2480_1155.
- H2O + FAD → AMP + 2 H+ + FMN in the cytosol. FAD nucleotidohydrolase (EC 3.6.1.23, 3.6.1.9, 3.6.1.19), encoded by k141_94303_2480_1155.
- H2O + UDP-glucose → 2 H+ + UMP + Glucose-1-phosphate in the cytosol. UDP-glucose glucophosphohydrolase (EC 3.6.1.23, 3.6.1.9, 3.6.1.19), encoded by k141_94303_2480_1155.
- H2O + GTP → 2 H+ + PPi + GMP in the cytosol. GTP diphosphohydrolase (diphosphate-forming) (EC 3.6.1.23, 3.6.1.9, 3.6.1.19), encoded by k141_94303_2480_1155.
- H2O + 3-phosphoadenylylsulfate → 2 H+ + Adenosine 3-5-bisphosphate + Sulfate in the cytosol. 3'-phosphoadenylyl-sulfate sulfohydrolase (EC 3.6.1.23, 3.6.1.9, 3.6.1.19), encoded by k141_94303_2480_1155.
- H2O + UTP → 2 H+ + PPi + UMP in the cytosol. Uridine triphosphate pyrophosphohydrolase (EC 3.6.1.23, 3.6.1.9, 3.6.1.19), encoded by k141_94303_2480_1155.
- H2O + ITP → 2 H+ + PPi + IMP in the cytosol. Inosine 5'-triphosphate pyrophosphohydrolase (EC 3.6.1.23, 3.6.1.9, 3.6.1.19), encoded by k141_94303_2480_1155.
- H2O + dGTP → 2 H+ + PPi + dGMP in the cytosol. 2'-Deoxyguanosine 5'-triphosphate diphosphohydrolase (EC 3.6.1.23, 3.6.1.9, 3.6.1.19), encoded by k141_94303_2480_1155.
- H2O + dUTP → 2 H+ + PPi + dUMP in the cytosol. dUTP nucleotidohydrolase (EC 3.6.1.23, 3.6.1.9, 3.6.1.19), encoded by k141_94303_2480_1155.
- H2O + XTP → 2 H+ + PPi + XMP in the cytosol. XTP pyrophosphohydrolase (EC 3.6.1.23, 3.6.1.9, 3.6.1.19), encoded by k141_94303_2480_1155.
- H2O + Deamido-NAD → AMP + 2 H+ + Nicotinate ribonucleotide in the cytosol. Deamino-NAD+ nucleotidohydrolase (EC 3.6.1.23, 3.6.1.9, 3.6.1.19), encoded by k141_94303_2480_1155.
- H2O + Dephospho-CoA → AMP + 2 H+ + Phosphopantetheine in the cytosol. Dephospho-CoA nucleotidohydrolase (EC 3.6.1.23, 3.6.1.9, 3.6.1.19), encoded by k141_94303_2480_1155.
- H2O + dITP → 2 H+ + PPi + dIMP in the cytosol. 2'-Deoxyinosine-5'-triphosphate pyrophosphohydrolase (EC 3.6.1.23, 3.6.1.9, 3.6.1.19), encoded by k141_94303_2480_1155.
- H2O + Dinucleotide → 2 Mononucleotide in the cytosol. Dinucleotide nucleotidohydrolase (EC 3.6.1.23, 3.6.1.9, 3.6.1.19), encoded by k141_94303_2480_1155.
- H2O + 6-Thioinosine-5'-triphosphate → H+ + PPi + 6-Thioinosine 5'-monophosphate in the cytosol. inosine triphosphate pyrophosphatase (EC 3.6.1.23, 3.6.1.9, 3.6.1.19), encoded by k141_94303_2480_1155.